Glutathione biosynthesis in Botryllus schlosseri

Class: Sulfur metabolism. Proteins placed by automatic annotation (unreviewed entries).

Sub-pathway: glutathione from L-cysteine and L-glutamate
Step 2 of 2: glutathione synthase (EC 6.3.2.3). Genes: A0A1C8FSS9
  gamma-L-glutamyl-L-cysteine + glycine + ATP = glutathione + ADP + phosphate + H(+) [RHEA:13557]

Not placed at a step:
Other members. Genes: A0A1C8FST3
